Organism: Candidatus Nitrososphaera gargensis Ga9.2, genome GCF_000303155.1 (Nitrososphaerota); 9 of 11 orthologous groups of one pathway present.

- PrsA, Phosphoribosylpyrophosphate synthetase (COG0462; EC 2.7.6.1): NGAR_RS10910 (WP_015019792.1, 298 aa)
- HisG, ATP phosphoribosyltransferase (COG0040; EC 2.4.2.17): NGAR_RS14410 (WP_015020515.1, 325 aa)
- HisI1, Phosphoribosyl-AMP cyclohydrolase (COG0139; EC 3.5.4.19): NGAR_RS16880 (WP_015021039.1, 109 aa)
- HisA, Phosphoribosylformimino-5-aminoimidazole carboxamide ribonucleotide (ProFAR) isomerase (COG0106; EC 5.3.1.16): NGAR_RS14445 (WP_015020522.1, 233 aa)
- HisF, Imidazole glycerol-phosphate, synthase subunit (COG0107; EC 4.3.2.10): NGAR_RS14450 (WP_015020523.1, 268 aa)
- HisH, Imidazole glycerol-phosphate synthase, glutamine amidotransferase subunit (COG0118; EC 4.3.2.10): NGAR_RS14440 (WP_015020521.1, 209 aa)
- HisB2, Imidazole glycerol-phosphate dehydratase (COG0131; EC 4.2.1.19): NGAR_RS14435 (WP_015020520.1, 196 aa)
- HIS2, Histidinol phosphatase, PHP family (COG1387; EC 3.1.3.15): NGAR_RS06905 (WP_015018963.1, 211 aa), NGAR_RS16485 (WP_187147585.1, 577 aa)
- HisD, Histidinol dehydrogenase (COG0141; EC 1.1.1.23): NGAR_RS14415 (WP_015020516.1, 430 aa)
Not found in this genome: HisI2 (COG0140), HisB1/GmhB (COG0241)

Pathway or system: Histidine biosynthesis.
